Pathway: Pyrimidine metabolism - Nocardia tengchongensis
KEGG pathway ntc00240
Organism: Nocardia tengchongensis (Prokaryotes > Bacteria > Actinomycetota > Nocardia)
Genes are placed on KEGG's reference pathway by orthology. The organism may not use every step.
Class: Metabolism > Nucleotide metabolism

## Pyrimidine deoxyribonucleotide biosynthesis, UDP => dTTP (module M00938, complete in this genome)
(1) UDP => dUDP. dUDP + Thioredoxin disulfide + H2O <=> Thioredoxin + UDP (R02018, EC 1.17.4.1). Catalysed by ribonucleoside-diphosphate reductase alpha chain: KHQ06_31335, nrdE (KHQ06_34800); ribonucleoside-diphosphate reductase beta chain: nrdF (KHQ06_34760).
(2) dUDP <=> dUTP. ATP + dUDP <=> ADP + dUTP (R02331, EC 2.7.4.6). Catalysed by nucleoside-diphosphate kinase: ndk (KHQ06_35480).
(3) dUTP => dUMP. dUTP + H2O <=> dUMP + Diphosphate (R02100, EC 3.6.1.23). Catalysed by dUTP diphosphatase: dut (KHQ06_30535).
(4) dUMP => dTMP. dUMP + 5,10-Methylenetetrahydrofolate <=> Dihydrofolate + dTMP (R02101, EC 2.1.1.45). Catalysed by thymidylate synthase: KHQ06_10165.
(5) dTMP => dTDP. ATP + dTMP <=> ADP + dTDP (R02094, EC 2.7.4.9). Catalysed by dTMP kinase: KHQ06_12880.
(6) dTDP <=> dTTP. ATP + dTDP <=> ADP + dTTP (R02093, EC 2.7.4.6). Catalysed by nucleoside-diphosphate kinase: ndk.

## Pyrimidine ribonucleotide biosynthesis, UMP => UDP/UTP,CDP/CTP (module M00052, complete in this genome)
(1) UMP <=> UDP. ATP + UMP <=> ADP + UDP (R00158, EC 2.7.4.22). Catalysed by uridylate kinase: pyrH (KHQ06_33225).
(2) UDP <=> UTP. ATP + UDP <=> ADP + UTP (R00156, EC 2.7.4.6). Catalysed by nucleoside-diphosphate kinase: ndk.
(3) UTP => CTP. ATP + UTP + Ammonia <=> ADP + Orthophosphate + CTP (R00571, EC 6.3.4.2). Catalysed by CTP synthase: KHQ06_19145. Alternatively: ATP + UTP + L-Glutamine + H2O <=> ADP + Orthophosphate + CTP + L-Glutamate (R00573, EC 6.3.4.2). Catalysed by CTP synthase: KHQ06_19145.
(4) CTP <=> CDP. ATP + CDP <=> ADP + CTP (R00570, EC 2.7.4.6). Catalysed by nucleoside-diphosphate kinase: ndk.

## Deoxyribonucleotide biosynthesis, ADP/GDP/CDP/UDP => dATP/dGTP/dCTP/dUTP (module M00053, complete in this genome)
(1) ADP => dADP. dADP + Thioredoxin disulfide + H2O <=> Thioredoxin + ADP (R02017, EC 1.17.4.1). Catalysed by ribonucleoside-diphosphate reductase alpha chain: KHQ06_31335, nrdE; ribonucleoside-diphosphate reductase beta chain: nrdF.
(2) dADP => dATP. ATP + dADP <=> ADP + dATP (R01137, EC 2.7.4.6). Catalysed by nucleoside-diphosphate kinase: ndk.
(3) New starting compound: GDP => dGDP. dGDP + Thioredoxin disulfide + H2O <=> GDP + Thioredoxin (R02019, EC 1.17.4.1). Catalysed by ribonucleoside-diphosphate reductase alpha chain: KHQ06_31335, nrdE; ribonucleoside-diphosphate reductase beta chain: nrdF.
(4) dGDP => dGTP. ATP + dGDP <=> ADP + dGTP (R01857, EC 2.7.4.6). Catalysed by nucleoside-diphosphate kinase: ndk.
(5) New starting compound: CDP => dCDP. dCDP + Thioredoxin disulfide + H2O <=> Thioredoxin + CDP (R02024, EC 1.17.4.1). Catalysed by ribonucleoside-diphosphate reductase alpha chain: KHQ06_31335, nrdE; ribonucleoside-diphosphate reductase beta chain: nrdF.
(6) dCDP <=> dCTP. ATP + dCDP <=> ADP + dCTP (R02326, EC 2.7.4.6). Catalysed by nucleoside-diphosphate kinase: ndk.
(7) New starting compound: UDP => dUDP. Reaction R02018 (KHQ06_31335, nrdE, nrdF), as in step 1 of module M00938.
(8) dUDP <=> dUTP. Reaction R02331 (ndk), as in step 2 of module M00938.

## De novo pyrimidine biosynthesis, glutamine (+ PRPP) => UMP (module M00051, partly present)
(1) L-Glutamine => Carbamoyl phosphate. 2 ATP + L-Glutamine + HCO3- + H2O <=> 2 ADP + Orthophosphate + L-Glutamate + Carbamoyl phosphate (R00575, EC 6.3.5.5). Catalysed by carbamoyl-phosphate synthase small subunit: carA (KHQ06_28575).
(2) Carbamoyl phosphate => N-Carbamoyl-L-aspartate. Carbamoyl phosphate + L-Aspartate <=> Orthophosphate + N-Carbamoyl-L-aspartate (R01397, EC 2.1.3.2). Catalysed by aspartate carbamoyltransferase catalytic subunit: KHQ06_28590.
(3) N-Carbamoyl-L-aspartate <=> (S)-Dihydroorotate. (S)-Dihydroorotate + H2O <=> N-Carbamoyl-L-aspartate (R01993, EC 3.5.2.3). Catalysed by dihydroorotase: KHQ06_28585.
(4) (S)-Dihydroorotate <=> Orotate. (S)-Dihydroorotate + Quinone <=> Orotate + Hydroquinone (R01868, EC 1.3.5.2). Catalysed by dihydroorotate dehydrogenase: KHQ06_23465.
(5) Orotate + 5-Phospho-alpha-D-ribose 1-diphosphate <=> Orotidine 5'-phosphate. Orotidine 5'-phosphate + Diphosphate <=> Orotate + 5-Phospho-alpha-D-ribose 1-diphosphate (R01870, EC 2.4.2.10). Catalysed by orotate phosphoribosyltransferase: KHQ06_04485.
(6) Orotidine 5'-phosphate => UMP. Orotidine 5'-phosphate <=> UMP + CO2 (R00965, EC 4.1.1.23). Catalysed by orotidine-5'-phosphate decarboxylase: pyrF (KHQ06_28565).

## Further reactions
3-Ureidopropionate => beta-Alanine. 3-Ureidopropionate + H2O <=> beta-Alanine + CO2 + Ammonia (R00905, EC 3.5.1.6). Catalysed by beta-ureidopropionase: KHQ06_22160.
(R)-3-Ureidoisobutyrate => (R)-3-Amino-2-methylpropanoate. (R)-3-Ureidoisobutyrate + H2O <=> (R)-3-Amino-2-methylpropanoate + CO2 + Ammonia (R04666, EC 3.5.1.6). Catalysed by beta-ureidopropionase: KHQ06_22160.
3-Oxopropanoate => 3-Hydroxypropanoate. 3-Hydroxypropanoate + NADP+ <=> 3-Oxopropanoate + NADPH + H+ (R09289, EC 1.1.1.-). Catalysed by 3-hydroxypropanoate dehydrogenase: KHQ06_29975.
Uracil => UMP. UMP + Diphosphate <=> Uracil + 5-Phospho-alpha-D-ribose 1-diphosphate (R00966, EC 2.4.2.9). Catalysed by uracil phosphoribosyltransferase: upp (KHQ06_00710); pyrimidine operon attenuation protein / uracil phosphoribosyltransferase: pyrR (KHQ06_28595).
UMP => Uridine. UMP + H2O <=> Uridine + Orthophosphate (R00963, EC 3.1.3.5). Catalysed by 5'-nucleotidase: KHQ06_36025; 5'-nucleotidase: KHQ06_04295.
Uridine <=> Uracil. Uridine + Orthophosphate <=> Uracil + alpha-D-Ribose 1-phosphate (R01876, EC 2.4.2.2). Catalysed by purine/pyrimidine-nucleoside phosphorylase: KHQ06_29010.
dUMP => dUDP. ATP + dUMP <=> ADP + dUDP (R02098, EC 2.7.4.9). Catalysed by dTMP kinase: KHQ06_12880.
dUMP => Deoxyuridine. dUMP + H2O <=> Deoxyuridine + Orthophosphate (R02102, EC 3.1.3.5). Catalysed by 5'-nucleotidase: KHQ06_36025; 5'-nucleotidase: KHQ06_04295.
Deoxyuridine <=> Uracil. Deoxyuridine + Orthophosphate <=> Uracil + 2-Deoxy-D-ribose 1-phosphate (R02484, EC 2.4.2.4). Catalysed by thymidine phosphorylase: KHQ06_00745.
dTMP => Thymidine. dTMP + H2O <=> Thymidine + Orthophosphate (R01569, EC 3.1.3.5). Catalysed by 5'-nucleotidase: KHQ06_36025; 5'-nucleotidase: KHQ06_04295.
Thymidine <=> Thymine + 2-Deoxy-D-ribose 1-phosphate. Thymidine + Orthophosphate <=> Thymine + 2-Deoxy-D-ribose 1-phosphate (R01570, EC 2.4.2.2, 2.4.2.4). Catalysed by thymidine phosphorylase: KHQ06_00745; purine/pyrimidine-nucleoside phosphorylase: KHQ06_29010.
dTTP => dTMP. dTTP + H2O <=> dTMP + Diphosphate (R11323, EC 3.6.1.9, 3.6.1.-). Catalysed by nucleoside triphosphate diphosphatase: KHQ06_11125; nucleoside triphosphate pyrophosphatase: maf (KHQ06_00575).
UTP => UMP. UTP + H2O <=> UMP + Diphosphate (R00662, EC 3.6.1.9, 3.6.1.-). Catalysed by nucleoside triphosphate diphosphatase: KHQ06_11125; nucleoside triphosphate pyrophosphatase: maf.
CTP => CMP. CTP + H2O <=> CMP + Diphosphate (R00515, EC 3.6.1.9, 3.6.1.-). Catalysed by nucleoside triphosphate diphosphatase: KHQ06_11125; nucleoside triphosphate pyrophosphatase: maf.
Cytosine => Uracil. Cytosine + H2O <=> Uracil + Ammonia (R00974, EC 3.5.4.1). Catalysed by cytosine/creatinine deaminase: KHQ06_29130; cytosine/creatinine deaminase: KHQ06_32725.
Cytosine <=> Cytidine. Cytidine + Orthophosphate <=> Cytosine + alpha-D-Ribose 1-phosphate (R02296, EC 2.4.2.2). Catalysed by purine/pyrimidine-nucleoside phosphorylase: KHQ06_29010.
CMP => Cytidine. CMP + H2O <=> Cytidine + Orthophosphate (R00511, EC 3.1.3.5). Catalysed by 5'-nucleotidase: KHQ06_36025; 5'-nucleotidase: KHQ06_04295.
CMP <=> CDP. ATP + CMP <=> ADP + CDP (R00512, EC 2.7.4.25). Catalysed by CMP/dCMP kinase: KHQ06_19190.
dCMP => Deoxycytidine. dCMP + H2O <=> Deoxycytidine + Orthophosphate (R01664, EC 3.1.3.5). Catalysed by 5'-nucleotidase: KHQ06_36025; 5'-nucleotidase: KHQ06_04295.
dCMP <=> dCDP. ATP + dCMP <=> ADP + dCDP (R01665, EC 2.7.4.25). Catalysed by CMP/dCMP kinase: KHQ06_19190.
2'-Deoxy-5-hydroxymethylcytidine-5'-diphosphate => 2'-Deoxy-5-hydroxymethylcytidine-5'-triphosphate. 2'-Deoxy-5-hydroxymethylcytidine-5'-diphosphate + ATP <=> 2'-Deoxy-5-hydroxymethylcytidine-5'-triphosphate + ADP (R00139, EC 2.7.4.6). Catalysed by nucleoside-diphosphate kinase: ndk.
dCTP => dUTP. dCTP + H2O <=> dUTP + Ammonia (R02325, EC 3.5.4.13). Catalysed by dCTP deaminase: KHQ06_04695.
5-Methylcytosine => Thymine. 5-Methylcytosine + H2O <=> Thymine + Ammonia (R01411, EC 3.5.4.1). Catalysed by cytosine/creatinine deaminase: KHQ06_29130; cytosine/creatinine deaminase: KHQ06_32725.

## Modules complete in this genome
Pyrimidine ribonucleotide biosynthesis, UMP => UDP/UTP,CDP/CTP (M00052)
Deoxyribonucleotide biosynthesis, ADP/GDP/CDP/UDP => dATP/dGTP/dCTP/dUTP (M00053)
Pyrimidine deoxyribonucleotide biosynthesis, UDP => dTTP (M00938)
